RNA processing > messenger ribonucleoparticle (mRNP) export > TREX-2 mRNP trafficking complex > scaffold component GANP/SAC3
Trifolium pratense, MapMan bin assignment (PLAZA 5.0)

Identifier: 16.10.2.1
Parent bin: RNA processing > messenger ribonucleoparticle (mRNP) export > TREX-2 mRNP trafficking complex

Genes assigned to this bin (3):
- TPR.G10417
- TPR.G16366
- TPR.G18023
